Organism: Hordeum vulgare
Source: MapMan bin assignment (PLAZA 5.0)

Genes assigned to this bin (1):
- Horvu_MOREX_6H01G542700

MapMan bin: Cell cycle organisation > DNA replication > preinitiation > MCM replicative DNA helicase complex > component MCM5
Identifier: 13.2.1.2.4
Parent bin: Cell cycle organisation > DNA replication > preinitiation > MCM replicative DNA helicase complex
